EMBL GEMs Hahella chejuensis KCTC 2396: PHAs Metabolism
Organism: Hahella chejuensis KCTC 2396
24 reactions and 3 genes.
The model file names no subsystems; reactions are grouped by the subsystem or pathway that their identifiers have in BiGG, VMH, KEGG or MetaCyc, so a group may be only a fragment of its pathway.

1. 3 Hydroxyacyl ACPCoA Transacylase (3HAACOAT100)
   (R)-3-Hydroxydecanoyl-[acyl-carrier protein] + CoA <=> Acyl carrier protein + (R)-Hydroxydecanoyl-CoA  (cytosol)

2. 3 Hydroxyacyl ACPCoA Transacylase (3HAACOAT120)
   (R)-3-Hydroxydodecanoyl-[acyl-carrier protein] + CoA <=> Acyl carrier protein + (R)-3-Hydroxydodecanoyl-CoA  (cytosol)

3. 3 Hydroxyacyl ACPCoA Transacylase (3HAACOAT140)
   (R)-3-Hydroxytetradecanoyl-[acyl-carrier protein] + CoA <=> Acyl carrier protein + (R)-3-hydroxytetradecanoyl-coa  (cytosol)

4. 3 Hydroxyacyl ACPCoA Transacylase (3HAACOAT60)
   (R)-3-Hydroxyhexanoyl-[acyl-carrier protein] + CoA <=> Acyl carrier protein + (R)-Hydroxyhexanoyl-CoA  (cytosol)

5. 3 Hydroxyacyl ACPCoA Transacylase (3HAACOAT80)
   (R)-3-Hydroxyoctanoyl-[acyl-carrier protein] + CoA <=> Acyl carrier protein + (R)-Hydroxyoctanoyl-CoA  (cytosol)

6. PHAPC80
   (R)-Hydroxyoctanoyl-CoA + Medium-chain length Polyhydroxyalkanoate growing. => CoA + C8:0-Medium-chain length Polyhydroxyalkanoate.  (cytosol)
   Genes: WP_011396302.1

7. DPHAPC80
   CoA + C8:0-Medium-chain length Polyhydroxyalkanoate. => (R)-Hydroxyoctanoyl-CoA + Medium-chain length Polyhydroxyalkanoate growing.  (cytosol)
   Genes: WP_011397519.1

8. 3R  3 Hydroxyacyl CoANADP oxidoreductase (RHACOAR80), EC 1.1.1.36
   3-Oxooctanoyl-CoA + H+ + NADPH <=> NADP+ + (R)-Hydroxyoctanoyl-CoA  (cytosol)
   Genes: WP_011396044.1

9. PHAPC100
   (R)-Hydroxydecanoyl-CoA + Medium-chain length Polyhydroxyalkanoate growing. => CoA + C10:0-Medium-chain length Polyhydroxyalkanoate.  (cytosol)
   Genes: WP_011396302.1

10. DPHAPC100
   CoA + C10:0-Medium-chain length Polyhydroxyalkanoate. => (R)-Hydroxydecanoyl-CoA + Medium-chain length Polyhydroxyalkanoate growing.  (cytosol)
   Genes: WP_011397519.1

11. 3R  3 Hydroxyacyl CoANADP oxidoreductase (RHACOAR100), EC 1.1.1.36
   3-Oxodecanoyl-CoA + H+ + NADPH <=> NADP+ + (R)-Hydroxydecanoyl-CoA  (cytosol)
   Genes: WP_011396044.1

12. PHAPC120
   (R)-3-Hydroxydodecanoyl-CoA + Medium-chain length Polyhydroxyalkanoate growing. => CoA + C12:0-Medium-chain length Polyhydroxyalkanoate.  (cytosol)
   Genes: WP_011396302.1

13. DPHAPC120
   CoA + C12:0-Medium-chain length Polyhydroxyalkanoate. => (R)-3-Hydroxydodecanoyl-CoA + Medium-chain length Polyhydroxyalkanoate growing.  (cytosol)
   Genes: WP_011397519.1

14. R  Hydroxyacyl CoANADP oxidoreductase (RHACOAR120)
   3-Oxododecanoyl-CoA + H+ + NADPH <=> NADP+ + (R)-3-Hydroxydodecanoyl-CoA  (cytosol)
   Genes: WP_011396044.1

15. PHAPC121
   (R)-Hydroxydodecanoyl-5-en-CoA + Medium-chain length Polyhydroxyalkanoate growing. => CoA + C12:1-Medium-chain length Polyhydroxyalkanoate.  (cytosol)
   Genes: WP_011396302.1

16. DPHAPC121
   CoA + C12:1-Medium-chain length Polyhydroxyalkanoate. => (R)-Hydroxydodecanoyl-5-en-CoA + Medium-chain length Polyhydroxyalkanoate growing.  (cytosol)
   Genes: WP_011397519.1

17. PHAPC140
   (R)-3-hydroxytetradecanoyl-coa + Medium-chain length Polyhydroxyalkanoate growing. => CoA + C14:0-Medium-chain length Polyhydroxyalkanoate.  (cytosol)
   Genes: WP_011396302.1

18. DPHAPC140
   CoA + C14:0-Medium-chain length Polyhydroxyalkanoate. => (R)-3-hydroxytetradecanoyl-coa + Medium-chain length Polyhydroxyalkanoate growing.  (cytosol)
   Genes: WP_011397519.1

19. 3R  3 Hydroxyacyl CoANADP oxidoreductase (RHACOAR140), EC 1.1.1.36
   3-Oxotetradecanoyl-CoA + H+ + NADPH <=> NADP+ + (R)-3-hydroxytetradecanoyl-coa  (cytosol)
   Genes: WP_011396044.1

20. PHAPC141
   (R)-3-hydroxy-cis-myristol-7-eoyl-CoA + Medium-chain length Polyhydroxyalkanoate growing. => CoA + C14:1-Medium-chain length Polyhydroxyalkanoate.  (cytosol)
   Genes: WP_011396302.1

21. DPHAPC141
   CoA + C14:1-Medium-chain length Polyhydroxyalkanoate. => (R)-3-hydroxy-cis-myristol-7-eoyl-CoA + Medium-chain length Polyhydroxyalkanoate growing.  (cytosol)
   Genes: WP_011397519.1

22. PHAPC60
   (R)-Hydroxyhexanoyl-CoA + Medium-chain length Polyhydroxyalkanoate growing. => CoA + C6:0-Medium-chain length Polyhydroxyalkanoate  (cytosol)
   Genes: WP_011396302.1

23. DPHAPC60
   CoA + C6:0-Medium-chain length Polyhydroxyalkanoate => (R)-Hydroxyhexanoyl-CoA + Medium-chain length Polyhydroxyalkanoate growing.  (cytosol)
   Genes: WP_011397519.1

24. 3R  3 Hydroxyacyl CoANADP oxidoreductase (RHACOAR60), EC 1.1.1.36
   3-Oxohexanoyl-CoA + H+ + NADPH <=> NADP+ + (R)-Hydroxyhexanoyl-CoA  (cytosol)
   Genes: WP_011396044.1

Genes: WP_011397519.1, WP_011396302.1, WP_011396044.1